Protein modification > phosphorylation > atypical protein kinase (RIO)
Physcomitrium patens, MapMan bin assignment (PLAZA 5.0)

Identifier: 18.4.21
Parent bin: Protein modification > phosphorylation

Genes assigned to this bin (2):
- LOC112273011 (serine/threonine-protein kinase rio2)
- LOC112274192 (uncharacterized LOC112274192)
